Organism: Homo sapiens
Category: Metabolite Pathway / Drug Action

Summary
Hyoscyamine is an anticholinergic indicated to treat functional gastrointestinal disorders, biliary and renal colic, and acute rhinitis. It can be found under the brand names Anaspaz, Donnatal, Ed Spaz, Hyophen, Levbid, Levsin, Nulev, Oscimin, Phenohytro, Phosphasal, Symax, Urelle, Uribel, Urimar Reformulated Oct 2013, Urin DS, Urogesic Blue Reformulated Apr 2012, Ustell, and Utira. Intravenous hysocyamine has been used to reduce gastric motility, reduce pancreatic pain and secretions, to facilitate imaging of the gastrointestinal tract, treat anticholinesterase toxicity, treat certain cases of partial heart block, improve visualization of the kidneys, and for symptomatic relief of biliary and renal colic. Intravenous hyoscyamine is also used pre-operatively to reduce secretions of the mouth and respiratory tract to facilitate intubation. Oral hyoscyamine is used to treat functional intestinal disorders, for symptomatic relief of biliary and renal colic, and symptomatic relief of acute rhinitis. Hyoscyamine competitively and non-selectively antagonises muscarinic receptors in the smooth muscle, cardiac muscle, sino-atrial node, atrioventricular node, exocrine nodes, gastrointestinal tract, and respiratory tract. The muscarinic M(2) acetylcholine receptor is the major muscarinic receptor subtype expressed by smooth muscle tissues in the gastrointestinal tract, where it is coexpressed with a smaller population of M(3) receptor. By antagonizing the M2 receptor, the Gi protein signalling is blocked allowing for the inhibition of adenylyl cyclase to be blocked and intracellular calcium levels to decrease. Smooth muscle relaxation occurs due to these decreased calcium levels as calcium and calmodulin cannot bind. Possible side effects of using hyoscyamine may include drowsiness, dizziness, headache, and blurred vision.

Proteins
Adenylate cyclase type 10 (ADCY10, Q96PN6); Myosin light chain kinase, smooth muscle (MYLK, Q15746); Muscarinic acetylcholine receptor M2 (CHRM2, P08172); Myosin light chain 3 (MYL3, P08590); Inositol 1,4,5-trisphosphate receptor type 1 (ITPR1, Q14643); Voltage-dependent L-type calcium channel subunit beta-1 (CACNB1, Q02641); Voltage-dependent L-type calcium channel subunit alpha-1C (CACNA1C, Q13936); Intermediate conductance calcium-activated potassium channel protein 4 (KCNN4, O15554); ATP-binding cassette sub-family C member 8 (ABCC8, Q09428); ATP-sensitive inward rectifier potassium channel 8 (KCNJ8, Q15842); ATP-sensitive inward rectifier potassium channel 11 (KCNJ11, Q14654); ATP-binding cassette sub-family C member 9 (ABCC9, O60706); Voltage-dependent calcium channel subunit alpha-2/delta-1 (CACNA2D1, P54289); Calmodulin; Phospholipase; Kinase

Genes in the diagram
PRKAR1A, PRKAR2A, PRKCA, PPP1CB

Compounds and other labels in the diagram
Adenosine triphosphate; Adenylyl cyclase; Calcium; diacylglycerol; Hyoscyamine; Inhibition; Inositol 1,4,5-trisphosphate; Magnesium; Manganese; Phosphate; Phosphatidylinositol 4,5-bisphosphate; Potassium; Protein

Reactions among these elements
1. Adenosine triphosphate => Pyrophosphate + cAMP; enzyme: Adenylate Cyclase  (ADCY10)

References
PMID 29126136, PMID 16387450, PMID 3417683, PMID 3357795, PMID 2789520, PMID 10198165, PMID 8575746, PMID 9160829, PMID 6385987, PMID 7925473, PMID 12508121, PMID 2843813

Pathway: Hyoscyamine M2 Smooth Muscle Relaxation Action Pathway (SMP0126402)